MapMan bin: Cell wall organisation > hemicellulose > xylan > biosynthesis > galacturonosyltransferase
Species: Setaria italica
Database: MapMan bin assignment (PLAZA 5.0)
Identifier: 21.2.2.1.1
Parent bin: Cell wall organisation > hemicellulose > xylan > biosynthesis

Genes assigned to this bin (7):
Seita.1G314700, Seita.2G413000, Seita.4G108400, Seita.7G178200, Seita.9G140200, Seita.9G397400, Seita.9G434200
